Glycine, serine and threonine metabolism - Acinetobacter ursingii
KEGG pathway aug00260
Organism: Acinetobacter ursingii (Prokaryotes > Bacteria > other Gammaproteobacteria > Acinetobacter)
Genes are placed on KEGG's reference pathway by orthology. The organism may not use every step.
Only part of this genome's gene assignments is listed here.
Class: Metabolism > Amino acid metabolism

Serine is derived from 3-phospho-D-glycerate, an intermediate of glycolysis, and glycine is derived from serine. Threonine is an essential amino acid, which animals cannot synthesize. In bacteria and plants, threonine is derived from aspartate.

Threonine biosynthesis, aspartate => homoserine => threonine (module M00018, complete in this genome):
Step 1: L-Aspartate => 4-Phospho-L-aspartate. ATP + L-Aspartate <=> ADP + 4-Phospho-L-aspartate (R00480, EC 2.7.2.4). Catalysed by aspartate kinase: URS_2337.
Step 2: 4-Phospho-L-aspartate => L-Aspartate 4-semialdehyde. L-Aspartate 4-semialdehyde + Orthophosphate + NADP+ <=> 4-Phospho-L-aspartate + NADPH + H+ (R02291, EC 1.2.1.11). Catalysed by aspartate-semialdehyde dehydrogenase: URS_1527.
Step 3: L-Aspartate 4-semialdehyde <=> L-Homoserine. L-Homoserine + NAD+ <=> L-Aspartate 4-semialdehyde + NADH + H+ (R01773, EC 1.1.1.3). Catalysed by homoserine dehydrogenase: URS_0755. Alternatively: L-Homoserine + NADP+ <=> L-Aspartate 4-semialdehyde + NADPH + H+ (R01775, EC 1.1.1.3). Catalysed by homoserine dehydrogenase: URS_0755.
Step 4: L-Homoserine => O-Phospho-L-homoserine. ATP + L-Homoserine <=> ADP + O-Phospho-L-homoserine (R01771, EC 2.7.1.39). Catalysed by phosphoserine / homoserine phosphotransferase: URS_0425; homoserine kinase type II: URS_1299.
Step 5: O-Phospho-L-homoserine => L-Threonine. O-Phospho-L-homoserine + H2O <=> L-Threonine + Orthophosphate (R01466, EC 4.2.3.1). Catalysed by threonine synthase: URS_0756.

Serine biosynthesis, glycerate-3P => serine (module M00020, complete in this genome):
Step 1: 3-Phospho-D-glycerate <=> 3-Phosphonooxypyruvate. 3-Phospho-D-glycerate + NAD+ <=> 3-Phosphonooxypyruvate + NADH + H+ (R01513, EC 1.1.1.95). Catalysed by D-3-phosphoglycerate dehydrogenase / 2-oxoglutarate reductase: URS_0667.
Step 2: 3-Phosphonooxypyruvate <=> O-Phospho-L-serine. O-Phospho-L-serine + 2-Oxoglutarate <=> 3-Phosphonooxypyruvate + L-Glutamate (R04173, EC 2.6.1.52). Catalysed by phosphoserine aminotransferase: URS_1999.
Step 3: O-Phospho-L-serine => L-Serine. O-Phospho-L-serine + H2O <=> L-Serine + Orthophosphate (R00582, EC 3.1.3.3). Catalysed by phosphoserine phosphatase: URS_1012; phosphoserine / homoserine phosphotransferase: URS_0425.

Betaine biosynthesis, choline => betaine (module M00555, complete in this genome):
Step 1: Choline => Betaine aldehyde. Choline + Acceptor <=> Betaine aldehyde + Reduced acceptor (R01025, EC 1.1.99.1). Catalysed by choline dehydrogenase: URS_1879.
Step 2: Betaine aldehyde => Betaine. Betaine aldehyde + NAD+ + H2O <=> Betaine + NADH + 2 H+ (R02565, EC 1.2.1.8). Catalysed by betaine-aldehyde dehydrogenase: URS_1880. Alternatively: Betaine aldehyde + NADP+ + H2O <=> Betaine + NADPH + 2 H+ (R02566, EC 1.2.1.8). Catalysed by betaine-aldehyde dehydrogenase: URS_1880.

Further reactions:
L-Aspartate 4-semialdehyde => L-2,4-Diaminobutanoate. L-Glutamate + L-Aspartate 4-semialdehyde <=> 2-Oxoglutarate + L-2,4-Diaminobutanoate (R06977, EC 2.6.1.76). Catalysed by diaminobutyrate-2-oxoglutarate transaminase: URS_3052.
Glycine <=> L-Serine. 5,10-Methylenetetrahydrofolate + Glycine + H2O <=> Tetrahydrofolate + L-Serine (R00945, EC 2.1.2.1). Catalysed by glycine hydroxymethyltransferase: URS_2302.
L-Serine => Pyruvate. L-Serine <=> Pyruvate + Ammonia (R00220, EC 4.3.1.19). Catalysed by threonine dehydratase: URS_2558.
Dihydrolipoylprotein => Lipoylprotein. Dihydrolipoylprotein + NAD+ <=> Lipoylprotein + NADH + H+ (R03815, EC 1.8.1.4). Catalysed by dihydrolipoyl dehydrogenase: URS_1625, URS_1892.
L-2,4-Diaminobutanoate => 1,3-Diaminopropane. L-2,4-Diaminobutanoate <=> 1,3-Diaminopropane + CO2 (R07650, EC 4.1.1.86). Catalysed by L-2,4-diaminobutyrate decarboxylase: URS_3051.
L-Threonine => 2-Oxobutanoate. L-Threonine <=> 2-Oxobutanoate + Ammonia (R00996, EC 4.3.1.19). Catalysed by threonine dehydratase: URS_2558.
D-Serine <=> Pyruvate. D-Serine <=> Pyruvate + Ammonia (R00221, EC 4.3.1.18). Catalysed by D-serine dehydratase: URS_2105.
L-Serine => Phosphatidylserine. CDP-diacylglycerol + L-Serine <=> CMP + Phosphatidylserine (R01800, EC 2.7.8.8). Catalysed by CDP-diacylglycerol---serine O-phosphatidyltransferase: URS_0520.
L-Serine => L-Tryptophan. L-Serine + Indoleglycerol phosphate <=> L-Tryptophan + D-Glyceraldehyde 3-phosphate + H2O (R02722, EC 4.2.1.20). Catalysed by tryptophan synthase alpha chain: URS_1602; tryptophan synthase beta chain: URS_1596.
D-Glycerate <=> Hydroxypyruvate. D-Glycerate + NAD+ <=> Hydroxypyruvate + NADH + H+ (R01388, EC 1.1.1.29, 1.1.1.81). Catalysed by glycerate dehydrogenase: URS_0640; glyoxylate/hydroxypyruvate/2-ketogluconate reductase: URS_2991; glyoxylate/hydroxypyruvate reductase: URS_2742.
D-Glycerate <=> Hydroxypyruvate. D-Glycerate + NADP+ <=> Hydroxypyruvate + NADPH + H+ (R01392, EC 1.1.1.79, 1.1.1.81). Catalysed by glyoxylate/hydroxypyruvate/2-ketogluconate reductase: URS_2991; glyoxylate/hydroxypyruvate reductase: URS_2742.
D-Glycerate => 2-Phospho-D-glycerate. D-Glycerate + ATP <=> 2-Phospho-D-glycerate + ADP (R08572, EC 2.7.1.165). Catalysed by glycerate 2-kinase: URS_2140.
2-Phospho-D-glycerate <=> 3-Phospho-D-glycerate (R01518, EC 5.4.2.12). Catalysed by 2,3-bisphosphoglycerate-independent phosphoglycerate mutase: URS_0762.

Other genes on the map:
URS_2790: glycine cleavage system H protein [K02437]

Modules complete in this genome:
Serine biosynthesis, glycerate-3P => serine (M00020)
Threonine biosynthesis, aspartate => homoserine => threonine (M00018)
Betaine biosynthesis, choline => betaine (M00555)
